Exopolysaccharide biosynthesis - Halomonas sp. R57-5
KEGG pathway ham00543
Organism: Halomonas sp. R57-5 (Prokaryotes > Bacteria > other Gammaproteobacteria > Halomonas)
Projected from a reference pathway through KEGG orthologs, so not all of it need apply to this organism.
Class: Metabolism > Glycan biosynthesis and metabolism

Genes:
* HALO3933: Serine O-acetyltransferase [K00640; EC 2.3.1.30]
